Organism: Solanum tuberosum
Source: MapMan bin assignment (Mercator4 v7, UniTato)

Genes assigned to this bin (2):
- Soltu.DM.02G003050
- Soltu.DM.07G014510

MapMan bin: 3 > 13 > 9 > 2 > 1
Identifier: 3.13.9.2.1
Parent bin: 3 > 13 > 9 > 2
